Pathway: Viral life cycle - HIV-1 - Minicystis rosea
KEGG pathway mrm03250
Organism: Minicystis rosea (Prokaryotes > Bacteria > Myxococcota > Minicystis)
The steps and any description are KEGG's general ones. This genome's genes are matched to them by orthology.
Class: Genetic Information Processing > Information processing in viruses

[Genes]
- A7982_10065: Peptidyl-prolyl cis-trans isomerase PpiD [K09578; EC 5.2.1.8]
- A7982_10301: Peptidyl-prolyl cis-trans isomerase [K03767; EC 5.2.1.8]
- A7982_01082: Peptidyl-prolyl cis-trans isomerase [K03767; EC 5.2.1.8]
- A7982_05942: Peptidyl-prolyl cis-trans isomerase [K03767; EC 5.2.1.8]
